# Flavone and flavonol biosynthesis - Prunus dulcis (almond)
KEGG pathway pdul00944
Organism: Prunus dulcis (almond) (Eukaryotes > Plants > Eudicots > Rose family)
Genes are placed on KEGG's reference pathway by orthology. The organism may not use every step.
Only part of this genome's gene assignments is listed here.
Class: Metabolism > Biosynthesis of other secondary metabolites

Flavones and flavonols (3-hydroxyflavones) are common flavonoids in the plant kingdom. They are synthesized as part of the flavonoid modification pathways in aglycone and glucoside forms.

Reactions:
Apigenin => Luteolin. Apigenin + [Reduced NADPH---hemoprotein reductase] + Oxygen <=> Luteolin + [Oxidized NADPH---hemoprotein reductase] + H2O (R06537, EC 1.14.14.82). Catalysed by flavonoid 3'-monooxygenase: 117627102.
Luteolin => Chrysoeriol. S-Adenosyl-L-methionine + Luteolin <=> S-Adenosyl-L-homocysteine + Chrysoeriol (R03587, EC 2.1.1.42). Catalysed by caffeic acid 3-O-methyltransferase / acetylserotonin O-methyltransferase / flavone 3'-O-methyltransferase: 117613038, 117615943, 117617464, 117619155, 117620318, 117625659, 117625687, 117628001.
Kaempferol => Quercetin. Kaempferol + [Reduced NADPH---hemoprotein reductase] + Oxygen <=> Quercetin + [Oxidized NADPH---hemoprotein reductase] + H2O (R06538, EC 1.14.14.82). Catalysed by flavonoid 3'-monooxygenase: 117627102.
Isoquercitrin => Quercetin 3-O-beta-D-glucosyl-(1->2)-beta-D-glucoside. Isoquercitrin + UDP-glucose <=> Quercetin 3-O-beta-D-glucosyl-(1->2)-beta-D-glucoside + UDP (R06812, EC 2.4.1.239). Catalysed by flavonol-3-O-glucoside/galactoside glucosyltransferase: 117623811, 117626272.
Myricetin => Laricitrin. Myricetin + S-Adenosyl-L-methionine <=> Laricitrin + S-Adenosyl-L-homocysteine (R06815, EC 2.1.1.267). Catalysed by flavonoid O-methyltransferase: 117616544, 117619928.
Laricitrin => Syringetin. Laricitrin + S-Adenosyl-L-methionine <=> Syringetin + S-Adenosyl-L-homocysteine (R06816, EC 2.1.1.267). Catalysed by flavonoid O-methyltransferase: 117616544, 117619928.
Kaempferol 3-O-glucoside => Kaempferol 3-O-beta-D-glucosyl-(1->2)-beta-D-glucoside. Kaempferol 3-O-glucoside + UDP-glucose <=> Kaempferol 3-O-beta-D-glucosyl-(1->2)-beta-D-glucoside + UDP (R06804, EC 2.4.1.239). Catalysed by flavonol-3-O-glucoside/galactoside glucosyltransferase: 117623811, 117626272.
Kaempferol => Kaempferol-3-O-galactoside. Kaempferol + UDP-alpha-D-galactose <=> Kaempferol-3-O-galactoside + UDP (R06808, EC 2.4.1.234). Catalysed by kaempferol 3-O-beta-D-galactosyltransferase: 117616120, 117632458.
Kaempferol-3-O-galactoside => Kaempferol 3-O-beta-D-glucosylgalactoside. Kaempferol-3-O-galactoside + UDP-glucose <=> Kaempferol 3-O-beta-D-glucosylgalactoside + UDP (R08128, EC 2.4.1.-). Catalysed by flavonol-3-O-glucoside/galactoside glucosyltransferase: 117623811, 117626272.
